Valine, leucine and isoleucine biosynthesis in Bacillus sanguinis
Subsystem of 2817476.3 (emmamglass/ProbioticsAndWomensHealth), a genome-scale metabolic model of Bacillus sanguinis. It holds 18 reactions and 15 genes.
The model file names no subsystems; reactions are grouped by the subsystem or pathway that their identifiers have in BiGG, VMH, KEGG or MetaCyc, so a group may be only a fragment of its pathway.
The model names genes by KEGG entries, such as bcf:bcf_07105. These are probably homologs, not this organism's own genes.

1. Isopropylmalate Isomerase, EC 4.2.1.33
   3-Isopropylmalate <-> 2-Isopropylmaleate + H2O  (cytosol)
   Genes: bcf:bcf_07105 or bcz:BCE33L1287

2. Isopropylmalate Isomerase, EC 4.2.1.33
   2-Isopropylmalate <-> H2O + 2-Isopropylmaleate  (cytosol)
   Genes: bcf:bcf_07105 or bcz:BCE33L1287

3. (R)-2-Methylmalate Hydro-Lyase, EC 4.2.1.35
   D-Citramalate <-> H2O + Citraconate  (cytosol)
   Genes: bcf:bcf_07105 or bcz:BCE33L1287

4. 2-methylmaleate hydratase
   Citraconate + H2O <-> D-erythro-3-Methylmalate  (cytosol)
   Genes: bcf:bcf_07105 or bcz:BCE33L1287

5. (2R,3S)-3-methylmalate:NAD+ oxidoreductase, EC 1.1.1.85
   NAD + D-erythro-3-Methylmalate -> NADH + CO2 + 2-Oxobutyrate  (cytosol)
   Genes: btro:FJR70_29260

6. Acetolactate Synthase, EC 2.2.1.6
   Pyruvate + H+ + 2-Oxobutyrate <-> CO2 + 2-Aceto-2-hydroxybutanoate  (cytosol)
   Genes: bwd:CT694_09905 or btk:BT9727_0771 or bcr:BCAH187_A1556 or ban:BA_1418 or btf:YBT020_09665

7. (S)-2-Aceto-2-hydroxybutanoate:NADP+ oxidoreductase (isomerizing), EC 1.1.1.86, 5.4.99.3
   2-Aceto-2-hydroxybutanoate <-> (R)-3-Hydroxy-3-methyl-2-oxopentanoate  (cytosol)
   Genes: bcz:BCE33L1284 or bcq:BCQ_1853

8. (R)-2,3-Dihydroxy-3-methylpentanoate:NADP+ oxidoreductase, EC 1.1.1.86
   NADP + 2,3-Dihydroxy-3-methylvalerate <-> NADPH + H+ + (R)-3-Hydroxy-3-methyl-2-oxopentanoate  (cytosol)
   Genes: bcz:BCE33L1284 or bcq:BCQ_1853

9. Dihydroxy-Acid Dehydratase, EC 4.2.1.9
   2,3-Dihydroxy-3-methylvalerate -> 3MOP + H2O  (cytosol)
   Genes: bcx:BCA_1859

10. L-Isoleucine:NAD+ oxidoreductase(deaminating), EC 1.4.1.9
   L-Isoleucine + H2O + NAD <-> 3MOP + NADH + NH3 + H+  (cytosol)
   Genes: bce:BC4162

11. (S)-2-acetolactate pyruvate-lyase (carboxylating), EC 2.2.1.6, 4.1.3.18
   2 Pyruvate + H+ -> CO2 + (2S)-2-hydroxy-2-methyl-3-oxobutanoate  (cytosol)
   Genes: bwd:CT694_09905 or btk:BT9727_0771 or bcr:BCAH187_A1556 or ban:BA_1418 or btf:YBT020_09665

12. (R)-2,3-Dihydroxy-3-methylbutanoate:NADP+ oxidoreductase (isomerizing), EC 1.1.1.86
   NADPH + H+ + (2S)-2-hydroxy-2-methyl-3-oxobutanoate <-> NADP + (2R)-2,3-dihydroxy-3-methylbutanoate  (cytosol)
   Genes: bcz:BCE33L1284 or bcq:BCQ_1853

13. (R)-2,3-Dihydroxy-3-methylbutanoate hydro-lyase, EC 4.2.1.9
   (2R)-2,3-dihydroxy-3-methylbutanoate -> H2O + 3-Methyl-2-oxobutanoate  (cytosol)
   Genes: bcx:BCA_1859

14. 2-Isopropylmalate Synthase, EC 2.3.3.13, 4.1.3.12
   H2O + Acetyl-CoA + 3-Methyl-2-oxobutanoate -> CoA + H+ + 2-Isopropylmalate  (cytosol)
   Genes: bcx:BCA_1455 or rho:RHOM_13905

15. Valine--Pyruvate Aminotransferase, EC 2.6.1.66
   Pyruvate + L-Valine <-> L-Alanine + 3-Methyl-2-oxobutanoate  (cytosol)
   Genes: lrn:CMV25_06685

16. (S)-2-Acetolactate methylmutase, EC 1.1.1.86, 5.4.99.3
   (2S)-2-hydroxy-2-methyl-3-oxobutanoate <-> 2-Oxo-3-hydroxyisovalerate  (cytosol)
   Genes: bcz:BCE33L1284 or bcq:BCQ_1853

17. (R)-2,3-Dihydroxy-3-methylbutanoate:NADP+ oxidoreductase, EC 1.1.1.86
   NADP + 2,3-Dihydroxy-isovalerate <-> NADPH + H+ + 2-Oxo-3-hydroxyisovalerate  (cytosol)
   Genes: bcz:BCE33L1284 or bcq:BCQ_1853

18. (2R,3S)-3-isopropylmalate:NAD+ oxidoreductase, EC 1.1.1.85
   NAD + 3-Isopropylmalate <-> 2-isopropyl-3-oxosuccinate + NADH + H+  (cytosol)
   Genes: btro:FJR70_29260

Genes: bcf:bcf_07105, bcz:BCE33L1287, bcx:BCA_1455, rho:RHOM_13905, bcx:BCA_1859, bwd:CT694_09905, btk:BT9727_0771, bcr:BCAH187_A1556, ban:BA_1418, btf:YBT020_09665, bce:BC4162, bcz:BCE33L1284, bcq:BCQ_1853, btro:FJR70_29260, lrn:CMV25_06685